MapMan bin: Protein biosynthesis > aminoacyl-tRNA synthetase activities > asparagine-tRNA ligase
Species: Spirodela polyrhiza
Database: MapMan bin assignment (PLAZA 5.0)
Identifier: 17.2.3
Parent bin: Protein biosynthesis > aminoacyl-tRNA synthetase activities

Genes assigned to this bin (3):
- Spipo1G0082000
- Spipo7G0057300
- Spipo3G0057700
